Folate Metabolism in Lentzea albidocapillata NRRL B 24057
Subsystem of EMBL GEMs Lentzea albidocapillata NRRL B 24057, a genome-scale metabolic model of Lentzea albidocapillata NRRL B 24057. It holds 16 reactions and 14 genes.
The model file names no subsystems; reactions are grouped by the subsystem or pathway that their identifiers have in BiGG, VMH, KEGG or MetaCyc, so a group may be only a fragment of its pathway.

reaction | equation | compartment | EC | gene rule | PMID
GCALDD: Glycolaldehyde dehydrogenase | Glycolaldehyde + H2O + NAD+ → Glycolate + 2 H+ + NADH | cytosol | 1.2.1.21 | WP_030475349.1 or WP_030478496.1 or WP_084401059.1 | -
HPPK: 2-amino-4-hydroxy-6-hydroxymethyldihydropteridine diphosphokinase | ATP + 2 Amino 4 hydroxy 6 hydroxymethyl 7 8 dihydropteridine → AMP + H+ + 2 Amino 4 hydroxy 6 hydroxymethyl 7 8 dihydropteridine diphosphate | cytosol | - | WP_030477523.1 | -
FOLD3: Dihydropteroate synthase | 4-Aminobenzoate + 2 Amino 4 hydroxy 6 hydroxymethyl 7 8 dihydropteridine diphosphate → Dihydropteroate + Diphosphate | cytosol | 2.5.1.15 | WP_030479173.1 or WP_036014941.1 | -
DHFOR2: Dihydrofolate reductase | 7,8-Dihydrofolate + NADP+ ⇌ NADPH + Folate | cytosol | - | - | -
FOLR2: Folate reductase | NADPH + Folate → 7,8-Dihydrofolate + NADP+ | cytosol | 1.5.1.3 | WP_030475542.1 | -
FOMETRi: Aminomethyltransferase | 5-Formyltetrahydrofolate + H+ → H2O + 5,10-Methenyltetrahydrofolate | cytosol | 2.1.2.10 | WP_030476964.1 | -
MTHFC: Methenyltetrahydrofolate cyclohydrolase | H2O + 5,10-Methenyltetrahydrofolate ⇌ 10-Formyltetrahydrofolate + H+ | cytosol | 3.5.4.9 | WP_030478421.1 | -
FTHFD: Formyltetrahydrofolate deformylase | 10-Formyltetrahydrofolate + H2O → Formate + H+ + 5,6,7,8-Tetrahydrofolate | cytosol | 3.5.1.10 | WP_030477936.1 or WP_030481570.1 | -
GLYCL: Glycine Cleavage System | Glycine + NAD+ + 5,6,7,8-Tetrahydrofolate → CO2 + 5,10-Methylenetetrahydrofolate + NADH + Ammonium | cytosol | 2.1.2.10 | WP_030476301.1 | -
MTHFD: Methylenetetrahydrofolate dehydrogenase (NADP) | 5,10-Methylenetetrahydrofolate + NADP+ ⇌ 5,10-Methenyltetrahydrofolate + NADPH | cytosol | 1.5.1.5 | WP_030478421.1 | -
THFAT: Tetrahydrofolate aminomethyltransferase | H2O + 5,10-Methenyltetrahydrofolate → 5-Formyltetrahydrofolate + H+ | cytosol | 2.1.2.10 | - | -
FTHFCL: 5 formethyltetrahydrofolate cyclo ligase | 5-Formyltetrahydrofolate + ATP → ADP + 5,10-Methenyltetrahydrofolate + Phosphate | cytosol | 6.3.3.2 | WP_030481332.1 | -
MTHFD2i: Methylenetetrahydrofolate dehydrogenase  NAD | 5,10-Methylenetetrahydrofolate + NAD+ → 5,10-Methenyltetrahydrofolate + NADH | cytosol | 1.5.1.15 | WP_030478421.1 | -
MTHFR2: 5,10-methylenetetrahydrofolate reductase (NADH) | 2 H+ + 5,10-Methylenetetrahydrofolate + NADH → 5-Methyltetrahydrofolate + NAD+ | cytosol | 1.5.1.20 | WP_030474646.1 | -
MTHFR2_1: 5,10-methylenetetrahydrofolate reductase (NADH) | H+ + 5,10-Methylenetetrahydrofolate + NADH → 5-Methyltetrahydrofolate + NAD+ | cytosol | 1.5.1.20 | WP_030474646.1 | -
MTHFR3: 5 10 methylenetetrahydrofolatereductase  NADPH | 2 H+ + 5,10-Methylenetetrahydrofolate + NADPH → 5-Methyltetrahydrofolate + NADP+ | cytosol | 1.5.1.20 | WP_030474646.1 | -